Carbohydrates and related molecules in Aminobacterium mobile DSM 12262
Subsystem of EMBL GEMs Aminobacterium mobile DSM 12262, a genome-scale metabolic model of Aminobacterium mobile DSM 12262. It holds 4 reactions and 2 genes.
The model file names no subsystems; reactions are grouped by the subsystem or pathway that their identifiers have in BiGG, VMH, KEGG or MetaCyc, so a group may be only a fragment of its pathway.

1. Glyoxalate carboligase (GLXCBL), EC 4.1.1.47
   2 Glyoxylate + H+ => CO2 + 2 Hydroxy 3 oxopropanoate  (cytosol)

2. 2 hydroxy 3 oxopropionate reductase  NAD (HOXPRx), EC 1.1.1, 1.1.1.60
   (R)-Glycerate + Nicotinamide adenine dinucleotide <=> H+ + Nicotinamide adenine dinucleotide - reduced + 2 Hydroxy 3 oxopropanoate  (cytosol)
   Genes: WP_024821239.1

3. Inositol catabolic reactions  lumped (INSCR)
   ATP + 2-Inosose => ADP + Dihydroxyacetone phosphate + 2 H+ + Malonate semialdehyde  (cytosol)

4. Methyl cis aconitase (MCA)
   2-Methylcitrate <=> Methylisocitrate  (cytosol)
   Genes: WP_024822691.1

Genes: WP_024821239.1, WP_024822691.1